MapMan bin: Protein biosynthesis > mRNA quality control > NMD Nonsense-Mediated Decay > eRF1-eRF3 aberrant mRNA detection complex > component eRF1
Species: Trochodendron aralioides
Database: MapMan bin assignment (PLAZA 5.0)
Identifier: 17.3.2.1.1
Parent bin: Protein biosynthesis > mRNA quality control > NMD Nonsense-Mediated Decay > eRF1-eRF3 aberrant mRNA detection complex

Genes assigned to this bin (2):
- TAR622G0002
- TAR365G0361
